# ATP-dependent chromatin remodeling - Cervus canadensis (wapiti)
KEGG pathway ccad03082
Organism: Cervus canadensis (wapiti) (Eukaryotes > Animals > Mammals > Artiodactyla)
Projected from a reference pathway through KEGG orthologs, so not all of it need apply to this organism.
Class: Genetic Information Processing > Chromosome

Genes
POLE3 (122431889): DNA polymerase epsilon subunit 3 [K02326; EC 2.7.7.7]
122433475: DNA polymerase epsilon subunit 3-like [K02326; EC 2.7.7.7]
RUVBL1 (122424332): RuvB-like 1 [K04499; EC 5.6.2.4]
UCHL5 (122452573): ubiquitin carboxyl-terminal hydrolase isozyme L5 isoform X1 [K05610; EC 3.4.19.12]
ACTB (122432952): actin, cytoplasmic 1 [K05692]
ACTG1 (122438358): actin, cytoplasmic 2 [K05692]
HDAC2 (122422660): histone deacetylase 2 [K06067; EC 3.5.1.98]
HDAC1 (122426238): histone deacetylase 1 isoform X1 [K06067; EC 3.5.1.98]
122450301: LOW QUALITY PROTEIN: histone deacetylase 1-like [K06067; EC 3.5.1.98]
TRRAP (122432763): transformation/transcription domain-associated protein isoform X1 [K08874]
YY2 (122434618): transcription factor YY [K09201]
YY1 (122454747): transcription factor YY [K09201]
RBBP4 (122426108): histone-binding protein RBBP4 isoform X1 [K10752]
122453278: histone-binding protein RBBP4 [K10752]
122424696: LOW QUALITY PROTEIN: core histone macro-H2A.2-like [K11251]
122429329: histone H2A type 1 [K11251]
122430007: histone H2A type 1 [K11251]
122433995: histone H2A type 2-C [K11251]
122434011: histone H2A type 2-B [K11251]
122434566: histone H2A-Bbd type 1-like isoform X1 [K11251]
122435172: histone H2A-Bbd type 2/3-like [K11251]
KAT5 (122431071): histone acetyltransferase KAT5 isoform X1 [K11304; EC 2.3.1.48]
ING3 (122438579): inhibitor of growth protein 3 [K11319]
EP400 (122454245): E1A-binding protein p400 [K11320; EC 5.6.2.-]
BRD8 (122439877): bromodomain-containing protein 8 [K11321]
122440835: bromodomain-containing protein 8 [K11321]
EPC1 (122447807): enhancer of polycomb-like protein [K11322]
EPC2 (122453641): enhancer of polycomb-like protein [K11322]
DMAP1 (122437078): DNA methyltransferase 1-associated protein 1 [K11324]
RUVBL2 (122420959): RuvB-like 2 [K11338; EC 5.6.2.3]
MORF4L1 (122454809): mortality factor 4-like protein 1 [K11339]
ACTL6A (122444901): actin-like protein 6A isoform X1 [K11340]
YEATS4 (122427372): YEATS domain-containing protein 4 [K11341]
MORF4L2 (122434620): mortality factor 4-like protein 2 [K11342]
MRGBP (122448624): MRG-binding protein [K11343]
MEAF6 (122437211): chromatin modification-related protein EAF6 [K11344]
MBD2 (122425406): methyl-CpG-binding domain protein 2 [K11590]
MBD3 (122439949): methyl-CpG-binding domain protein 3 [K11591]
CHD3 (122445600): chromodomain-helicase-DNA-binding protein 3 [K11642; EC 5.6.2.-]
122422814: LOW QUALITY PROTEIN: chromodomain-helicase-DNA-binding protein 4-like [K11643; EC 5.6.2.-]
CHD4 (122423363): chromodomain-helicase-DNA-binding protein 4 isoform X1 [K11643; EC 5.6.2.-]
SMARCA4 (122440399): transcription activator BRG1 isoform X1 [K11647; EC 5.6.2.-]
SMARCA2 (122453365): probable global transcription activator SNF2L2 isoform X1 [K11647; EC 5.6.2.-]
SMARCB1 (122420028): SWI/SNF-related matrix-associated actin-dependent regulator of chromatin subfamily B member 1 isoform X1 [K11648]
SMARCC1 (122425020): SWI/SNF complex subunit SMARCC1 isoform X1 [K11649]
SMARCC2 (122427295): SWI/SNF complex subunit SMARCC2 isoform X1 [K11649]
122455070: SWI/SNF complex subunit SMARCC2-like isoform X1 [K11649]
SMARCD1 (122427687): SWI/SNF-related matrix-associated actin-dependent regulator of chromatin subfamily D member 1 [K11650]
SMARCD3 (122438882): SWI/SNF-related matrix-associated actin-dependent regulator of chromatin subfamily D member 3 isoform X1 [K11650]
SMARCD2 (122439675): SWI/SNF-related matrix-associated actin-dependent regulator of chromatin subfamily D member 2 isoform X1 [K11650]
SMARCE1 (122442236): SWI/SNF-related matrix-associated actin-dependent regulator of chromatin subfamily E member 1 [K11651]
ACTL6B (122433109): actin-like protein 6B [K11652]
ARID1A (122426041): AT-rich interactive domain-containing protein 1A isoform X1 [K11653]
ARID1B (122433879): AT-rich interactive domain-containing protein 1B [K11653]
SMARCA5 (122452075): SWI/SNF-related matrix-associated actin-dependent regulator of chromatin subfamily A member 5 [K11654; EC 5.6.2.-]
BAZ1A (122454980): bromodomain adjacent to zinc finger domain protein 1A [K11655]
CHRAC1 (122451277): chromatin accessibility complex protein 1 [K11656]
RSF1 (122431353): remodeling and spacing factor 1 [K11657]
BAZ1B (122432798): bromodomain adjacent to zinc finger domain protein 1B [K11658]
RBBP7 (122434486): histone-binding protein RBBP7 [K11659]
MTA2 (122430604): metastasis-associated protein MTA [K11660]
MTA3 (122441613): metastasis-associated protein MTA [K11660]
SRCAP (122433069): helicase SRCAP/SWR1 [K11661; EC 5.6.2.-]
ACTR6 (122423787): actin-related protein 6 isoform X1 [K11662]
122443929: actin-related protein 6 [K11662]
ZNHIT1 (122433020): zinc finger HIT domain-containing protein 1 [K11663]
VPS72 (122434516): vacuolar protein sorting-associated protein 72 [K11664]
INO80 (122443413): chromatin-remodeling ATPase INO80 [K11665; EC 5.6.2.-]
INO80B (122441483): INO80 complex subunit B [K11666]
INO80C (122425663): INO80 complex subunit C [K11667]
INO80D (122426094): INO80 complex subunit D [K11668]
INO80E (122433177): INO80 complex subunit E [K11669]
TFPT (122421165): TCF3 fusion partner [K11670]
NFRKB (122430875): nuclear factor related to kappa-B-binding protein [K11671]
ACTR5 (122448373): actin-related protein 5 [K11672]
ACTR8 (122424656): actin-related protein 8 [K11673]
MCRS1 (122427688): microspherule protein 1 [K11674]
BRD7 (122421550): bromodomain-containing protein 7 [K11723]
SMARCA1 (122434585): SWI/SNF-related matrix-associated actin-dependent regulator of chromatin subfamily A member 1 [K11727; EC 5.6.2.-]
BPTF (122438937): nucleosome-remodeling factor subunit BPTF [K11728]
PBRM1 (122424567): protein polybromo-1 isoform X1 [K11757]
ARID2 (122427761): AT-rich interactive domain-containing protein 2 [K11765]
DPF2 (122430985): zinc finger protein ubi-d4 isoform X1 [K13196]
BAZ2A (122427617): bromodomain adjacent to zinc finger domain protein 2A isoform X1 [K15224]
SS18 (122425496): protein SSXT [K15623]
SS18L1 (122448873): protein SSXT [K15623]
BRD9 (122454262): bromodomain-containing protein 9 [K22184]
PHF10 (122434035): BRG1-associated factor 45A [K22197]
DPF1 (122421522): zinc finger protein neuro-d4/cer-d4 [K22198]
DPF3 (122443822): zinc finger protein neuro-d4/cer-d4 [K22198]
GATAD2B (122433331): transcriptional repressor p66 [K23194]
GATAD2A (122440792): transcriptional repressor p66 [K23194]
PHF6 (122434526): PHD finger protein 6 [K23310]
BACC1 (122446348): chromatin complexes subunit BAP18 [K23406]
BCL7A (122423973): B-cell CLL/lymphoma 7 protein [K25605]
BCL7C (122432958): B-cell CLL/lymphoma 7 protein [K25605]
BCL7B (122433232): B-cell CLL/lymphoma 7 protein [K25605]
BICRA (122420318): BRD4-interacting chromatin-remodeling complex-associated protein [K25612]
122423776: cat eye syndrome critical region protein 2 [K25830]
BAZ2B (122453942): bromodomain adjacent to zinc finger domain protein 2B [K26167]
CDK2AP1 (122424335): cyclin-dependent kinase 2-associated protein 1 [K26454]
122428879: cyclin-dependent kinase 2-associated protein 1 [K26454]
122435378: cyclin-dependent kinase 2-associated protein 1 [K26454]
